One subsystem of EMBL GEMs Lutibacter maritimus DSM 24450, a genome-scale metabolic model of Lutibacter maritimus DSM 24450: 5 reactions and 4 genes.
The model file names no subsystems; reactions are grouped by the subsystem or pathway that their identifiers have in BiGG, VMH, KEGG or MetaCyc, so a group may be only a fragment of its pathway.

1. Glucan hydrolysis by beta-1,4- and beta-1,3 glucosidase
   3 H2O + Beta-1,3/1,4-glucan (Barley, n=4, Glc beta1->3,4 Glc) => 4 D-Glucose  (cytosol)
   Genes: WP_090224634.1 or WP_090224653.1 or WP_090227739.1

2. Glucan hydrolysis by beta-1,4- and beta-1,3 glucosidase
   5 H2O + Beta-1,3/1,4-glucan (Barley, n=6, Glc beta1->3,4 Glc) => 6 D-Glucose  (cytosol)
   Genes: WP_090224634.1 or WP_090224653.1 or WP_090227739.1

3. Glucan hydrolysis by beta-1,4- and beta-1,3 glucosidase
   249 H2O + Beta-1,3/1,4-glucan (Barley, n=1500, Glc beta1->3,4 Glc) => 250 Beta-1,3/1,4-glucan (Barley, n=6, Glc beta1->3,4 Glc)  (extracellular space)
   Genes: WP_090225536.1

4. Glucan hydrolysis by beta-1,4- and beta-1,3 glucosidase
   309 H2O + Beta-1,3/1,4-glucan (Barley, n=1500, Glc beta1->3,4 Glc) => 180 Beta-1,3/1,4-glucan (Barley, n=4, Glc beta1->3,4 Glc) + 130 Beta-1,3/1,4-glucan (Barley, n=6, Glc beta1->3,4 Glc)  (extracellular space)
   Genes: WP_090225536.1

5. Glucan hydrolysis by beta-1,4- and beta-1,3 glucosidase
   374 H2O + Beta-1,3/1,4-glucan (Barley, n=1500, Glc beta1->3,4 Glc) => 375 Beta-1,3/1,4-glucan (Barley, n=4, Glc beta1->3,4 Glc)  (extracellular space)
   Genes: WP_090225536.1

Genes: WP_090224634.1, WP_090224653.1, WP_090227739.1, WP_090225536.1

Subsystem: Glucan Metabolism